Pathway: beta-Lactam resistance - Hungatella hathewayi
KEGG pathway hhj01501
Organism: Hungatella hathewayi (Prokaryotes > Bacteria > Clostridia > Hungatella)
Derived from the reference map by orthology, which does not show that the pathway is active here.
Class: Human Diseases > Drug resistance: antimicrobial

## Interactions and regulation (reference wiring, genes placed by orthology)
Key: -> activation, -| inhibition, => induced expression, =| repressed expression, --- binding, -+- dissociation, ..> indirect effect, -/- lost interaction, ... state change.
beta-Lactam antibiotics -| NQ487_19625 [mrcA]
beta-Lactam antibiotics -> NQ487_01690 [oppA] group (NQ487_01690 [oppA], NQ487_13790 [oppA], NQ487_01485 [oppB], NQ487_13770 [oppB], NQ487_01490 [oppC], NQ487_13775 [oppC], NQ487_04635 [oppC], NQ487_01495 [oppD], NQ487_04640 [oppD], NQ487_13780 [oppD], NQ487_23670 [oppD], NQ487_01500 [oppF], NQ487_04645 [oppF], NQ487_13785 [oppF]) (indirect effect)
beta-Lactam antibiotics -> NQ487_13430 [blaR1] group (NQ487_13430 [blaR1], NQ487_12810 [blaR1], NQ487_31435 [blaR1], NQ487_14925 [blaR1], NQ487_11040 [blaR1], NQ487_17950 [blaR1])
NQ487_13430 [blaR1] group -| NQ487_11045 [blaI] group (NQ487_11045 [blaI], NQ487_13425 [blaI], NQ487_12805 [blaI], NQ487_14920 [blaI], NQ487_17945 [blaI])
NQ487_01690 [oppA] group -> NQ487_31465 [nagZ]/NQ487_25300 [nagZ]/NQ487_25700 [nagZ] (indirect effect)
NQ487_31465 [nagZ]/NQ487_25300 [nagZ]/NQ487_25700 [nagZ] -| NQ487_11045 [blaI] group (indirect effect)

## Genes
NQ487_31465: beta-hexosaminidase [K01207; EC 3.2.1.52]
NQ487_25300: glycoside hydrolase family 3 protein [K01207; EC 3.2.1.52]
NQ487_25700: glycosyl hydrolase [K01207; EC 3.2.1.52]
NQ487_01690: peptide ABC transporter substrate-binding protein [K15580]
NQ487_13790: peptide ABC transporter substrate-binding protein [K15580]
NQ487_01485: ABC transporter permease [K15581]
NQ487_13770: ABC transporter permease [K15581]
NQ487_01490: ABC transporter permease [K15582]
NQ487_13775: ABC transporter permease [K15582]
NQ487_04635: ABC transporter permease [K15582]
NQ487_01495: ABC transporter ATP-binding protein [K15583]
NQ487_04640: ABC transporter ATP-binding protein [K15583]
NQ487_13780: ABC transporter ATP-binding protein [K15583]
NQ487_23670: ABC transporter ATP-binding protein [K15583]
NQ487_01500: ATP-binding cassette domain-containing protein [K10823]
NQ487_04645: ATP-binding cassette domain-containing protein [K10823]
NQ487_13785: ABC transporter ATP-binding protein [K10823]
NQ487_13430: M56 family metallopeptidase [K02172]
NQ487_12810: DUF5050 domain-containing protein [K02172]
NQ487_31435: M56 family metallopeptidase [K02172]
NQ487_14925: M56 family metallopeptidase [K02172]
NQ487_11040: BlaR1 family beta-lactam sensor/signal transducer [K02172]
NQ487_17950: M56 family metallopeptidase [K02172]
NQ487_11045: BlaI/MecI/CopY family transcriptional regulator [K02171]
NQ487_13425: BlaI/MecI/CopY family transcriptional regulator [K02171]
NQ487_12805: BlaI/MecI/CopY family transcriptional regulator [K02171]
NQ487_14920: BlaI/MecI/CopY family transcriptional regulator [K02171]
NQ487_17945: BlaI/MecI/CopY family transcriptional regulator [K02171]
NQ487_11090: RNA ligase RtcB family protein [K18148]
NQ487_19625: penicillin-binding protein [K05366; EC 2.4.99.28, 3.4.16.4]
